Organism: Rattus norvegicus (translated from human by orthology)
Evidence: text mining, prediction, high-throughput screens or automatic expansion of pathway diagrams; not curated as such by hand

Text-mined or predicted regulation:
- Transcription factors without a cited paper, each regulates transcription of [this gene product]: A0A8I5ZMQ8, Foxa1, Runx1 [PAZAR, DoRothEA confidence D]

Target: A0A8I6AWD2
Identifier: A0A8I6AWD2